Peptidyl-diphthamide biosynthesis in Oikopleura dioica

Class: Protein modification. Proteins placed by automatic annotation (unreviewed entries).

Member: diphthine--ammonia ligase (EC 6.3.1.14). Genes: GSOID_T00004957001 (E4XA61)
  diphthine-[translation elongation factor 2] + NH4(+) + ATP = diphthamide-[translation elongation factor 2] + AMP + diphosphate + H(+) [RHEA:19753]
Member: diphthine methyl ester synthase (EC 2.1.1.314). Genes: GSOID_T00007068001 (E4XWP5)
  2-[(3S)-amino-3-carboxypropyl]-L-histidyl-[translation elongation factor 2] + 4 S-adenosyl-L-methionine = diphthine methyl ester-[translation elongation factor 2] + 4 S-adenosyl-L-homocysteine + 3 H(+) [RHEA:42652]
Other members. Genes: GSOID_T00004420001 (E4X973)
